A KEGG organism pathway
Organism: Monomorium pharaonis (pharaoh ant) (Eukaryotes > Animals > Insects > Hymenoptera)
Genes are placed on KEGG's reference pathway by orthology. The organism may not use every step.

## Genes
mtSSB (105838087): single-stranded DNA-binding protein, mitochondrial [K03111]
105830680: ribonuclease H1 [K03469; EC 3.1.26.4]
RpA-70 (105839915): replication protein A 70 kDa DNA-binding subunit [K07466]
105830517: proliferating cell nuclear antigen [K04802]
PCNA (105838901): proliferating cell nuclear antigen [K04802]
Dna2 (105839388): DNA replication ATP-dependent helicase/nuclease DNA2 [K10742; EC 5.6.2.3, 3.1.-.-]
Fen1 (105829473): flap endonuclease 1 [K04799; EC 3.1.-.-]
DNAlig1 (105836477): DNA ligase 1 [K10747; EC 6.5.1.1, 6.5.1.6, 6.5.1.7]
DNApol-alpha180 (105838988): DNA polymerase alpha catalytic subunit [K02320; EC 2.7.7.7]
DNApol-alpha73 (105831091): DNA polymerase alpha subunit B [K02321]
DNApol-alpha50 (105840244): DNA primase small subunit [K02684; EC 2.7.7.102]
105827879: DNA primase large subunit isoform X1 [K02685]
105828277: probable DNA primase large subunit isoform X1 [K02685]
105840017: DNA primase large subunit [K02685]
DNApol-delta (105839563): DNA polymerase delta catalytic subunit [K02327; EC 2.7.7.7]
105827795: DNA polymerase delta subunit 2 isoform X1 [K02328]
105831380: DNA polymerase delta subunit 2 [K02328]
105829306: DNA polymerase delta subunit 3 [K03504]
DNApol-epsilon255 (105837878): DNA polymerase epsilon catalytic subunit 1 [K02324; EC 2.7.7.7]
DNApol-epsilon58 (105831281): DNA polymerase epsilon subunit 2 [K02325; EC 2.7.7.7]
Chrac-14 (105833622): DNA polymerase epsilon subunit 3 [K02326; EC 2.7.7.7]
105831543: DNA polymerase epsilon subunit 4 isoform X1 [K03506; EC 2.7.7.7]
105836888: DNA polymerase epsilon subunit 4 [K03506; EC 2.7.7.7]
Mcm2 (105833845): DNA replication licensing factor Mcm2 isoform X2 [K02540; EC 5.6.2.3]
Mcm3 (105831160): DNA replication licensing factor Mcm3 [K02541; EC 5.6.2.3]
dpa (105834226): DNA replication licensing factor MCM4 [K02212; EC 5.6.2.3]
Mcm5 (105831881): DNA replication licensing factor Mcm5 [K02209; EC 5.6.2.3]
Mcm6 (105836617): DNA replication licensing factor Mcm6 [K02542; EC 5.6.2.3]
Mcm7 (105835437): DNA replication licensing factor Mcm7 [K02210; EC 5.6.2.3]
RPA2 (105838239): replication protein A 32 kDa subunit [K10739]
105835117: uncharacterized protein LOC105835117 [K10740]
Gnf1 (105836393): replication factor C subunit 1 [K10754]
RfC4 (105835219): replication factor C subunit 2 [K10755]
105837940: replication factor C subunit 4 [K10755]
105835329: replication factor C subunit 3 [K10756]
RfC3 (105836655): replication factor C subunit 5 [K10756]
118648307: replication factor C subunit 3-like [K10756]
105833428: ribonuclease H2 subunit A [K10743; EC 3.1.26.4]
105838299: ribonuclease H2 subunit B [K10744]
105833460: uncharacterized protein LOC105833460 [K10745]
105840690: uncharacterized protein LOC105840690 [K10745]

This pathway is DNA replication - Monomorium pharaonis (pharaoh ant).
KEGG pathway mpha03030
Class: Genetic Information Processing > Replication and repair

A complex network of interacting proteins and enzymes is required for DNA replication. Generally, DNA replication follows a multistep enzymatic pathway. At the DNA replication fork, a DNA helicase (DnaB or MCM complex) precedes the DNA synthetic machinery and unwinds the duplex parental DNA in cooperation with the SSB or RPA. On the leading strand, replication occurs continuously in a 5 to 3 direction, whereas on the lagging strand, DNA replication occurs discontinuously by synthesis and joining of short Okazaki fragments. In prokaryotes, the leading strand replication apparatus consists of a DNA polymerase (pol III core), a sliding clamp (beta), and a clamp loader (gamma delta complex). The DNA primase (DnaG) is needed to form RNA primers. Normally, during replication of the lagging-strand DNA template, an RNA primer is removed either by an RNase H or by the 5 to 3 exonuclease activity of DNA pol I, and the DNA ligase joins the Okazaki fragments. In eukaryotes, three DNA polymerases (alpha, delta, and epsilon) have been identified. DNA primase forms a permanent complex with DNA polymerase alpha. PCNA and RFC function as a clamp and a clamp loader. FEN 1 and RNase H1 remove the RNA from the Okazaki fragments and DNA ligase I joins the DNA.
